A KEGG organism pathway
Organism: Rhodococcus triatomae (Prokaryotes > Bacteria > Actinomycetota > Rhodococcus)
Genes are placed on KEGG's reference pathway by orthology. The organism may not use every step.

[Genes]
- G4H71_05175: 5-formyltetrahydrofolate cyclo-ligase [K01934; EC 6.3.3.2]
- G4H71_05550: dihydrofolate reductase [K00287; EC 1.5.1.3]
- G4H71_04255: serine hydroxymethyltransferase [K00600; EC 2.1.2.1]
- G4H71_05545: thymidylate synthase [K00560; EC 2.1.1.45]
- metH (G4H71_21915): methionine synthase [K00548; EC 2.1.1.13]

Name of this pathway: Folate transport and metabolism - Rhodococcus triatomae
KEGG pathway rtm04981
Class: Organismal Systems > Digestive system
